Pathway: Bacterial chemotaxis - Serratia liquefaciens
KEGG pathway slq02030
Organism: Serratia liquefaciens (Prokaryotes > Bacteria > Enterobacteria > Serratia)
Projected from a reference pathway through KEGG orthologs, so not all of it need apply to this organism.
Only part of this genome's gene assignments is listed here.
Class: Cellular Processes > Cell motility

[Interactions and regulation (reference wiring, genes placed by orthology)]
  M495_15370 [cheA] activates M495_15340 [cheB] by phosphorylation.
  M495_15340 [cheB] activates and inhibits M495_06885 [mcp]/M495_01640 [tsr]/M495_15360 [tsr] by demethylation.
  M495_06885 [mcp]/M495_01640 [tsr]/M495_15360 [tsr] activates M495_15370 [cheA].
  M495_15345 [cheR] activates and inhibits M495_06885 [mcp]/M495_01640 [tsr]/M495_15360 [tsr] by methylation.
  The complex of fliN + fliM + fliG acts indirectly on the complex of M495_15380 [motA] + motB.
  Maltose activates malE.
  D-Ribose activates M495_04415 [rbsB] group (M495_04415 [rbsB], M495_09610 [rbsB], M495_11860 [rbsB], M495_20525 [rbsB], M495_24525 [rbsB]).
  D-Galactose activates M495_07335 [mglB].
  Dipeptide activates M495_00510 [dppA]/M495_04140 [dppA]/M495_17680 [dppA].
  Serine activates M495_01640 [tsr]/M495_15360 [tsr].
  M495_01640 [tsr]/M495_15360 [tsr] activates M495_15370 [cheA].

[Genes]
  M495_15345: chemotaxis protein CheR [K00575; EC 2.1.1.80]
  fliG (M495_15170): flagellar motor switch protein FliG [K02410]
  fliM (M495_15200): flagellar motor switch protein FliM [K02416]
  fliN (M495_15205): flagellar motor switch protein FliN [K02417]
  M495_15380: flagellar motor protein MotA [K02556]
  motB (M495_15375): flagellar motor protein MotB [K02557]
  M495_06885: methyl-accepting chemotaxis protein [K03406]
  M495_15370: chemotaxis protein CheA [K03407; EC 2.7.13.3]
  M495_15340: chemotaxis protein [K03412; EC 3.1.1.61, 3.5.1.44]
  M495_01640: methyl-accepting chemotaxis protein [K05874]
  M495_15360: methyl-accepting chemotaxis protein [K05874]
  malE (M495_22520): sugar ABC transporter substrate-binding protein [K10108]
  M495_04415: RbsB [K10439]
  M495_09610: RbsB [K10439]
  M495_11860: MocB [K10439]
  M495_20525: hypothetical protein [K10439]
  M495_24525: D-ribose transporter subunit RbsB [K10439]
  M495_07335: methyl-galactoside ABC transporter substrate-binding protein [K10540]
  M495_00510: peptide ABC transporter substrate-binding protein [K12368]
  M495_04140: peptide ABC transporter substrate-binding protein [K12368]
  M495_17680: peptide ABC transporter substrate-binding protein [K12368]
